Organism: Glycine max
Source: MapMan bin assignment (MapMan store resource 533)

Genes assigned to this bin (2):
- LOC100800309 (xanthine dehydrogenase 1)
- LOC100816689 (xanthine dehydrogenase 1)

MapMan bin: Redox homeostasis > controlled reactive oxygen generation > xanthine dehydrogenase
Identifier: 10.1.2
Parent bin: Redox homeostasis > controlled reactive oxygen generation
